L-phenylalanine biosynthesis in Proteus columbae

Class: Amino-acid biosynthesis. Proteins placed by automatic annotation (unreviewed entries).

Sub-pathway: phenylpyruvate from prephenate
Step 1 of 1: prephenate dehydratase (EC 4.2.1.51); chorismate mutase (EC 5.4.99.5). Genes: pheA (F1325_04720, A0A6I7DAQ3)
  prephenate + H(+) = 3-phenylpyruvate + CO2 + H2O [RHEA:21648]
  chorismate = prephenate [RHEA:13897]
